Clusters of the STRING functional association network
Organism: Halorientalis sp. IM1011

Ribosome: rps13, rps4, rps11, AQL41399.1, rpl18e, rpl13, rps9, rps2, rps28e, rpl24e, rpl21e, rpl37e, rps15, rps3ae, rpl44e, rpl37ae, rpl15e, rps10-2, fusA, rps7, rps12, rpl10e, rps24e, rpl18a, rps6e, rpl40e, rps19e, infB, rpl3, rpl4, rpl23, rpl2, rps19p, rpl22, rps3, rpl29, rps17, rpl14, rpl24, rps4e, rpl5, rps14, rps8, rpl6, rpl32e, rpl19e, rpl18, rps5, rpl30, rpl15, eif5a, rpl12, rpl10, rpl1, rpl11, rps17e
Ribosome: rpl18e, rpl13, rps9, rps2, rps28e, rpl24e, rpl21e, rpl37e, rps15, rps3ae, rpl44e, rpl37ae, rpl15e, fusA, rps7, rps12, rpl10e, rps24e, rpl18a, rps6e, rpl40e, rps19e, rpl3, rpl4, rpl23, rps19p, rpl22, rpl29, rps17, rpl14, rpl24, rps4e, rpl5, rps14, rps8, rpl6, rpl32e, rpl19e, rpl18, rpl30, rpl15, eif5a, rpl12, rpl10, rpl1, rpl11, rps17e
Ribosome: rpl18e, rpl13, rps9, rps2, rps28e, rpl24e, rpl21e, rps15, rps3ae, rpl44e, rpl37ae, rpl15e, fusA, rps7, rps12, rpl10e, rps24e, rpl18a, rps6e, rpl40e, rps19e, rpl23, rps19p, rpl22, rpl29, rps17, rps4e, rpl5, rps14, rps8, rpl6, rpl32e, rpl19e, rpl18, rpl30, rpl15, rpl12, rpl10, rpl1, rpl11, rps17e
Ribosome: rpl18e, rpl13, rps9, rpl24e, rpl21e, rps15, rps3ae, rpl44e, rpl37ae, rpl15e, rps24e, rpl18a, rps6e, rpl40e, rps19e, rpl22, rpl29, rpl5, rpl32e, rpl19e, rpl18, rpl30, rpl15, rpl12, rpl10, rpl1, rps17e
Ribosome: rpl21e, rps15, rps3ae, rpl44e, rpl37ae, rpl15e, rps24e, rps6e, rpl40e, rps19e, rpl5, rpl32e, rpl19e, rps17e
Large ribosomal subunit rRNA binding, and Ribosomal protein L23/L15e core domain superfamily: rps3ae, rpl44e, rpl37ae, rpl15e, rps24e, rpl19e, rps17e
Ribosome: rpl21e, rps15, rps6e, rpl40e, rps19e, rpl5, rpl32e
Mixed, incl. Large ribosomal subunit, and Large ribosomal subunit rRNA binding: rpl18e, rpl13, rps9, rpl24e, rpl18a, rpl22, rpl29, rpl18, rpl30, rpl15, rpl12, rpl10, rpl1
Mixed, incl. Large ribosomal subunit, and Large ribosomal subunit rRNA binding: rpl13, rpl18a, rpl22, rpl29, rpl18, rpl30, rpl12
Mixed, incl. Ribosomal protein L18e/L15P, and TRASH domain: rpl18e, rps9, rpl24e, rpl15, rpl10, rpl1
rRNA-binding, and Tr-type G domain, conserved site: rps2, rps28e, fusA, rps7, rps12, rpl10e, rpl23, rps19p, rps17, rps4e, rps14, rps8, rpl6, rpl11
Small ribosomal subunit, and RNA-binding S4 domain: rps28e, rps7, rps12, rps19p, rps17, rps4e, rps14, rps8
Mixed, incl. Tr-type G domain, conserved site, and Nucleotide-binding alpha-beta plait domain superfamily: rps2, fusA, rpl10e, rpl23, rpl6, rpl11
Small ribosomal subunit, and RNA polymerase, RBP11-like subunit: rps13, rps4, rps11, AQL41399.1, rps3, rps5
Ribonucleoprotein complex binding, and Ribosomal large subunit biogenesis: AQL42503.1, eif6, rpl31e, AQL43158.1, rps8e
Translation initiation factor activity, and Translational termination: AQL41774.1, AQL42351.1, eif2b, eif2g, prf1, eif1a, AQL43166.1, eif1a-2, AQL43679.1, eif2b-2
Translation initiation factor activity: AQL41774.1, eif2b, eif2g, AQL43166.1, eif1a-2
Mixed, incl. sno(s)RNA-containing ribonucleoprotein complex, and Preribosome: tmcA, rpl7ae, AQL41459.1, flpA, nop10, AQL41815.1, AQL42287.1, AQL42601.1, rtcA, rlmE, AQL43008.1, AQL43018.1, AQL43020.1, AQL43228.1, truB, AQL44278.1
Mixed, incl. Preribosome, and RIO kinase: tmcA, AQL42287.1, AQL42601.1, rtcA, AQL43018.1, AQL43020.1, AQL43228.1
Box C/D RNP complex, and tRNA (cytosine) methyltransferase activity: rpl7ae, AQL41459.1, flpA, AQL41815.1, rlmE
Transcription, and ATP-dependent helicase, C-terminal: rad25, rpoN, rpoK, AQL41445.1, AQL41464.1, rpoL, AQL44460.1, spt5, AQL41964.1, AQL42123.1, rpoP, nusA, rpoA2, AQL42416.1, AQL42417.1, AQL42418.1, rpoH, AQL42480.1, AQL42505.1, spt4, AQL42600.1, tbp, AQL43592.1, tfe, tfb-6
RNA polymerase, and Elongation factor: rpoN, rpoK, AQL41445.1, rpoL, spt5, AQL41964.1, rpoP, nusA, rpoA2, AQL42416.1, AQL42417.1, AQL42418.1, rpoH
RNA polymerase: rpoN, rpoK, rpoL, rpoP, rpoH
Nucleoside binding, and RNA polymerase Rpb1, domain 5: nusA, rpoA2, AQL42416.1, AQL42417.1, AQL42418.1
Basal transcription factors, and C2C2 Zinc finger: rad25, AQL41464.1, AQL44460.1, AQL42123.1, AQL42480.1, AQL42505.1, tbp, AQL43592.1, tfe, tfb-6
Transcription regulator complex, and C2C2 Zinc finger: rad25, AQL42505.1, tbp, AQL43592.1, tfe
tRNA aminoacylation for protein translation, and Topoisomerase: top6A, top6B, gyrB, gyrA, AQL41390.1, ychF, AQL41880.1, metG, topA, ileS, AQL42647.1, AQL42721.1, AQL42787.1, argS, alaS, leuS, trpS, pheS, pheT, valS, serS, hisS, thrS, AQL43628.1, dnaG, AQL43661.1
tRNA aminoacylation for protein translation: AQL41390.1, metG, ileS, AQL42721.1, AQL42787.1, argS, leuS, trpS, pheS, pheT, valS, serS, hisS, thrS, AQL43628.1, AQL43661.1
Aminoacyl-tRNA synthetase: AQL41390.1, metG, ileS, AQL42721.1, argS, leuS, pheS, pheT, valS, hisS, thrS
Aminoacyl-tRNA synthetase, class Ia, anticodon-binding: metG, ileS, AQL42721.1, argS, leuS, valS
Topoisomerase: top6A, top6B, gyrB, gyrA, topA
Mixed, incl. Unfolded protein binding, and Protein catabolic process: AQL41355.1, AQL41500.1, AQL41564.1, AQL41632.1, AQL41688.1, AQL41711.1, pan, dnaJ, dnaK, grpE, AQL44471.1, AQL42039.1, BV210_RS04795, BV210_RS06155, AQL42339.1, AQL42439.1, AQL42459.1, AQL42546.1, AQL42607.1, AQL42771.1, AQL42778.1, AQL42992.1, AQL43023.1, pan-2, AQL43271.1, psmA, psmB, AQL43712.1, AQL44058.1, AQL44095.1, psmA-2
Chaperone, and Protein catabolic process: AQL41355.1, AQL41500.1, AQL41564.1, AQL41688.1, AQL41711.1, pan, dnaJ, dnaK, grpE, AQL44471.1, AQL42039.1, AQL42339.1, AQL42459.1, AQL42546.1, AQL42607.1, AQL43023.1, pan-2, AQL43271.1, psmA, psmB, AQL44058.1, psmA-2
Proteasomal protein catabolic process, and MPN domain: AQL41355.1, AQL41500.1, AQL41688.1, pan, AQL42339.1, AQL42459.1, AQL42607.1, pan-2, psmA, psmB, psmA-2
Proteasome: AQL41688.1, pan, pan-2, psmA, psmB, psmA-2
Protein folding: AQL41564.1, AQL41711.1, dnaJ, dnaK, grpE, AQL44471.1, AQL42039.1, AQL42546.1, AQL43023.1, AQL43271.1, AQL44058.1
Stress response, and Protein folding chaperone: dnaJ, dnaK, grpE, AQL42039.1, AQL43271.1
Mixed, incl. Serine protease, and Export across plasma membrane: AQL41632.1, BV210_RS04795, BV210_RS06155, AQL42771.1, AQL42778.1, AQL42992.1, AQL44095.1
Peptidyl-diphthamide metabolic process, and tRNA wobble uridine modification: AQL41373.1, AQL41912.1, AQL42050.1, dphB, AQL43807.1, AQL44171.1
Mixed, incl. RNA degradation, and Diphosphotransferase activity: rnj, AQL41783.1, fau-1, AQL42381.1, prs, AQL44537.1, AQL43349.1
